S-adenosyl-L-methionine biosynthesis in Carnobacterium alterfunditum

Class: Amino-acid biosynthesis. Proteins placed by automatic annotation (unreviewed entries).

Sub-pathway: S-adenosyl-L-methionine from L-methionine
Step 1 of 1: methionine adenosyltransferase (EC 2.5.1.6). Genes: metK (SAMN05878443_0950, A0A1N6G0E7)
  L-methionine + ATP + H2O = S-adenosyl-L-methionine + phosphate + diphosphate [RHEA:21080]
